# Steroid biosynthesis - Anopheles stephensi (Asian malaria mosquito)
KEGG pathway aste00100
Organism: Anopheles stephensi (Asian malaria mosquito) (Eukaryotes > Animals > Insects > Diptera)
Projected from a reference pathway through KEGG orthologs, so not all of it need apply to this organism.
Class: Metabolism > Lipid metabolism

Reactions:
* 4,4-Dimethyl-5alpha-cholesta-8,14,24-trien-3beta-ol => 14-Demethyllanosterol. 14-Demethyllanosterol + NADP+ <=> 4,4-Dimethyl-5alpha-cholesta-8,14,24-trien-3beta-ol + NADPH + H+ (R05639, EC 1.3.1.70). Catalysed by Delta14-sterol reductase (lamin-B receptor): LBR (118502793).
* Cholesterol <=> Cholesterol ester. Acyl-CoA + Cholesterol <=> CoA + Cholesterol ester (R01461, EC 2.3.1.26). Catalysed by sterol O-acyltransferase: 118506231, 118506233.
* Cholesterol ester => Cholesterol. Cholesterol ester + H2O <=> Cholesterol + Fatty acid (R01462, EC 3.1.1.13). Catalysed by lysosomal acid lipase/cholesteryl ester hydrolase: 118502869, 118505204, 118505426, 118505942, 118508010, 118517169.
